Organism: Faecalibacterium hattorii. Proteins placed by automatic annotation (unreviewed entries).

Sub-pathway: spermidine from putrescine
Step 1 of 1: spermidine synthase (EC 2.5.1.16). Genes: speE (C4N23_10290, A0A174A3V0)
  S-adenosyl 3-(methylsulfanyl)propylamine + putrescine = S-methyl-5'-thioadenosine + spermidine + H(+) [RHEA:12721]

Pathway: spermidine biosynthesis (amine and polyamine biosynthesis) in Faecalibacterium hattorii.
